Pathway: Oxidative phosphorylation - Streptococcus parasanguinis ATCC 15912
KEGG pathway scp00190
Organism: Streptococcus parasanguinis ATCC 15912 (Prokaryotes > Bacteria > Bacilli > Streptococcus)
Derived from the reference map by orthology, which does not show that the pathway is active here.
Class: Metabolism > Energy metabolism

[Genes]
atpA (HMPREF0833_10212): ATP synthase F1, alpha subunit [K02111; EC 7.1.2.2, 7.2.2.1]
atpD (HMPREF0833_10214): ATP synthase F1, beta subunit [K02112; EC 7.1.2.2, 7.2.2.1]
atpG (HMPREF0833_10213): ATP synthase F1, gamma subunit [K02115]
atpH (HMPREF0833_10211): ATP synthase F1, delta subunit [K02113]
atpC (HMPREF0833_10215): ATP synthase F1, epsilon subunit [K02114]
atpB (HMPREF0833_10209): ATP synthase F0, A subunit [K02108]
atpF (HMPREF0833_10210): ATP synthase F0, B subunit [K02109]
HMPREF0833_10208: ATP synthase subunit C [K02110]
HMPREF0833_11551: ATP synthase ab domain protein [K02117; EC 7.1.2.2, 7.2.2.1]
HMPREF0833_11552: ATP synthase ab domain protein [K02118]
HMPREF0833_11548: ATP synthase, subunit C [K02119]
HMPREF0833_11553: V-type ATPase, D subunit [K02120]
ntpE (HMPREF0833_11547): V-type sodium ATP synthase, subunit E [K02121]
HMPREF0833_11549: ATP synthase, subunit F [K02122]
HMPREF0833_11544: hypothetical protein [K02107]
HMPREF0833_11545: V-type sodium ATPase, I subunit [K02123]
HMPREF0833_11546: V-type sodium ATPase, K subunit [K02124]
ppaC (HMPREF0833_10977): inorganic diphosphatase PpaC [K15986; EC 3.6.1.1]

[Modules complete in this genome]
F-type ATPase, prokaryotes and chloroplasts (M00157)
V/A-type ATPase, prokaryotes (M00159)
